AMP biosynthesis via salvage pathway in Propioniciclava coleopterorum

Class: Purine metabolism. Proteins placed by automatic annotation (unreviewed entries).

Sub-pathway: AMP from ADP
Step 1 of 1: adenylate kinase (EC 2.7.4.3). Genes: adk (G7070_02855, A0A6G7Y3L7)
  AMP + ATP = 2 ADP [RHEA:12973]

Sub-pathway: AMP from adenine
Step 1 of 1: adenine phosphoribosyltransferase (EC 2.4.2.7). Genes: apt (G7070_16600, A0A6G7YA77)
  AMP + diphosphate = 5-phospho-alpha-D-ribose 1-diphosphate + adenine [RHEA:16609]
